One subsystem of EMBL GEMs Bifidobacterium minimum LMG 11592, a genome-scale metabolic model of Bifidobacterium minimum LMG 11592: 5 reactions and 2 genes.
The model file names no subsystems; reactions are grouped by the subsystem or pathway that their identifiers have in BiGG, VMH, KEGG or MetaCyc, so a group may be only a fragment of its pathway.

- Farnesyl diphosphate + 7 Isopentenyl diphosphate → 7 Diphosphate + (E,E,E,E,E,E,E,Z,Z) Decaprenyl diphosphate in the cytosol. DCPDPS, no gene assigned.
- Isopentenyl diphosphate + (E,E,E,E,E,E,E,Z,Z) Decaprenyl diphosphate → Diphosphate + Undecaprenyl diphosphate in the cytosol. UDPDPS2, encoded by WP_022861140.1.
- Farnesyl diphosphate + 7 Isopentenyl diphosphate → 7 Diphosphate + All trans Decaprenyl diphosphate in the cytosol. Decaprenyl synthase (EC 2.5.1.91), no gene assigned.
- Isopentenyl diphosphate + All trans Decaprenyl diphosphate → Diphosphate + Undecaprenyl diphosphate in the cytosol. Undecaprenyl-diphosphate synthase, encoded by WP_022861140.1.
- 2-C-methyl-D-erythritol 2,4-cyclodiphosphate + H+ → 1-hydroxy-2-methyl-2-(E)-butenyl 4-diphosphate + H2O in the cytosol. 2C-methyl-D-erythritol 2,4 cyclodiphosphate dehydratase, encoded by WP_081928451.1.

Genes: WP_081928451.1, WP_022861140.1

Subsystem: Polyprenyl Metabolism